EMBL GEMs Paenibacillus pabuli NBRC 13638: Amino Acid Metabolism
Organism: Paenibacillus pabuli NBRC 13638
10 reactions and 8 genes.
The model file names no subsystems; reactions are grouped by the subsystem or pathway that their identifiers have in BiGG, VMH, KEGG or MetaCyc, so a group may be only a fragment of its pathway.

- L-Alanine + H2O + NAD+ => H+ + NADH + Ammonium + Pyruvate in the cytosol. L-alanine dehydrogenase (EC 1.4.1.1), encoded by WP_062320706.1.
- Acetyl-CoA + H2O + Pyruvate => CoA + H+ + Citramalate in the cytosol. Citramalate synthase, encoded by WP_062322105.1.
- Citramalate <=> H2O + Citraconate in the cytosol. Citramalate dehydratase, no gene assigned.
- H2O + Citraconate <=> D-erythro-3-Methylmalate in the cytosol. 3-methylmalate hydratase (EC 4.2.1.35), no gene assigned.
- NAD+ + D-erythro-3-Methylmalate => H+ + NADH + 2-methyl-3-oxosuccinate in the cytosol. 3-methylmalate dehydrogenase (EC 1.1.1), encoded by WP_062320197.1.
- H+ + 2-methyl-3-oxosuccinate => 2-Oxobutanoate + CO2 in the cytosol. 2-methyl-3-oxosuccinate decarboxylation (EC 4.1.1.3), spontaneous (no gene).
- L-Aspartate 4-semialdehyde + H+ + NADPH + Putrescine => H2O + NADP+ + Carboxyspermidine in the cytosol. Carboxyspermidine dehydrogenase (EC 1.5.1.43), encoded by WP_062319327.1.
- H+ + Carboxyspermidine => CO2 + Spermidine in the cytosol. Carboxynorspermidine decarboxylase (EC 4.1.1.96), encoded by WP_062319329.1.
- N2-Acetyl-L-ornithine + L-Glutamate <=> N-Acetyl-L-glutamate + Ornithine in the cytosol. Ornithine transacetylase (EC 2.3.1.35), encoded by WP_062324245.1 or WP_062329696.1.
- ATP + CoA + Indole 3 acetate => AMP + Diphosphate + S-2-(indol-3-yl)acetyl-CoA in the cytosol. Phenylacetate-CoA ligase (indoleacetate), encoded by WP_062320283.1.